Medium in Rhizophagus irregularis DAOM 181602=DAOM 197198
Subsystem of Rhizophagus_irregularis_DAOM_181602=DAOM_197198_GEM (pwendering/RhiirGEM), a genome-scale metabolic model of Rhizophagus irregularis DAOM 181602=DAOM 197198. It holds 28 reactions.

Boundary reactions, extracellular, enters the system: mg 2 plus; na_plus; sulfate; k_plus; nitrate; cl_minus; phosphate; ca 2 plus; fe 3 plus; i_minus; mn 2 plus; zn 2 plus; cu 2 plus; molybdate; glycine; thiamin; pyridoxol; niacin; myo_inositol; palmitate; h2o; h_plus; co2; o2; co 2 plus; d_glucose; d_fructose; myristate.